Solute transport > carrier-mediated transport > TOC superfamily > sugar efflux transporter (SWEET)
Lolium perenne, MapMan bin assignment (PLAZA 5.0)

Identifier: 24.2.6.1
Parent bin: Solute transport > carrier-mediated transport > TOC superfamily

Genes assigned to this bin (22):
- V3.Lp_chr1_0G12208
- V3.Lp_chr1_0G5598
- V3.Lp_chr3_0G1242
- V3.Lp_chr3_0G12860
- V3.Lp_chr3_0G15516
- V3.Lp_chr3_0G15518
- V3.Lp_chr3_0G21256
- V3.Lp_chr3_0G21262
- V3.Lp_chr3_0G24352
- V3.Lp_chr3_0G25064
- V3.Lp_chr3_0G25134
- V3.Lp_chr3_0G25138
- V3.Lp_chr3_0G6100
- V3.Lp_chr4_0G16654
- V3.Lp_chr4_0G20606
- V3.Lp_chr4_0G20772
- V3.Lp_chr4_0G9438
- V3.Lp_chr5_0G16198
- V3.Lp_chr5_0G5888
- V3.Lp_chr6_0G4020
- V3.Lp_chr7_0.1G4142
- V3.Lp_scaffold_622G56
